# Chromatin organisation > histone chaperone activities > CAF1 histone chaperone complex > component CAF1c/MSI

Organism: Avicennia marina
Source: MapMan bin assignment (PLAZA 5.0)

Genes assigned to this bin (7):
MSTRG.10563, MSTRG.5240, MSTRG.4767, MSTRG.16904, MSTRG.16536, MSTRG.27839, MSTRG.26408

Identifier: 12.2.1.3
Parent bin: Chromatin organisation > histone chaperone activities > CAF1 histone chaperone complex
